Protein neddylation in Candida maltosa Xu316

Class: Protein modification. Proteins placed by automatic annotation (unreviewed entries).

Other members. Genes: G210_3335 (M3J3E4), G210_4031 (M3JTS6)
